Organism: Fragaria vesca
Source: PlantRegMap
Method: promoter motif matches that lie in conserved elements or pass the FunTFBS conservation filter

Targets with a functional binding site (FunTFBS) (204):
gene00326-v1.0-hybrid, gene00456-v1.0-hybrid, gene00764-v1.0-hybrid, gene01071-v1.0-hybrid, gene01196-v1.0-hybrid, gene01787-v1.0-hybrid, gene01916-v1.0-hybrid, gene02001-v1.0-hybrid, gene02079-v1.0-hybrid, gene02252-v1.0-hybrid, gene02548-v1.0-hybrid, gene02720-v1.0-hybrid, gene03030-v1.0-hybrid, gene03031-v1.0-hybrid, gene03046-v1.0-hybrid, gene03246-v1.0-hybrid, gene03251-v1.0-hybrid, gene03344-v1.0-hybrid, gene03479-v1.0-hybrid, gene03480-v1.0-hybrid, gene03609-v1.0-hybrid, gene03613-v1.0-hybrid, gene04801-v1.0-hybrid, gene04901-v1.0-hybrid, gene04902-v1.0-hybrid,
gene04942-v1.0-hybrid, gene04955-v1.0-hybrid, gene05285-v1.0-hybrid, gene05409-v1.0-hybrid, gene05967-v1.0-hybrid, gene05972-v1.0-hybrid, gene06063-v1.0-hybrid, gene06516-v1.0-hybrid, gene06545-v1.0-hybrid, gene06742-v1.0-hybrid, gene07569-v1.0-hybrid, gene07773-v1.0-hybrid, gene07774-v1.0-hybrid, gene07906-v1.0-hybrid, gene08087-v1.0-hybrid, gene08223-v1.0-hybrid, gene08452-v1.0-hybrid, gene08491-v1.0-hybrid, gene08696-v1.0-hybrid, gene08821-v1.0-hybrid, gene08871-v1.0-hybrid, gene08919-v1.0-hybrid, gene09046-v1.0-hybrid, gene09575-v1.0-hybrid, gene10122-v1.0-hybrid,
gene10127-v1.0-hybrid, gene10215-v1.0-hybrid, gene10216-v1.0-hybrid, gene10278-v1.0-hybrid, gene10293-v1.0-hybrid, gene10357-v1.0-hybrid, gene10501-v1.0-hybrid, gene10807-v1.0-hybrid, gene10945-v1.0-hybrid, gene11031-v1.0-hybrid, gene11133-v1.0-hybrid, gene11233-v1.0-hybrid, gene11257-v1.0-hybrid, gene11495-v1.0-hybrid, gene11574-v1.0-hybrid, gene11610-v1.0-hybrid, gene12301-v1.0-hybrid, gene12776-v1.0-hybrid, gene12802-v1.0-hybrid, gene12860-v1.0-hybrid, gene12862-v1.0-hybrid, gene13105-v1.0-hybrid, gene13110-v1.0-hybrid, gene13304-v1.0-hybrid, gene13446-v1.0-hybrid,
gene13850-v1.0-hybrid, gene13883-v1.0-hybrid, gene14163-v1.0-hybrid, gene14310-v1.0-hybrid, gene14522-v1.0-hybrid, gene14546-v1.0-hybrid, gene14558-v1.0-hybrid, gene14952-v1.0-hybrid, gene15486-v1.0-hybrid, gene15661-v1.0-hybrid, gene15983-v1.0-hybrid, gene16074-v1.0-hybrid, gene16157-v1.0-hybrid, gene16218-v1.0-hybrid, gene16783-v1.0-hybrid, gene17332-v1.0-hybrid, gene17517-v1.0-hybrid, gene17584-v1.0-hybrid, gene17682-v1.0-hybrid, gene17951-v1.0-hybrid, gene18004-v1.0-hybrid, gene18125-v1.0-hybrid, gene18269-v1.0-hybrid, gene18277-v1.0-hybrid, gene18328-v1.0-hybrid,
gene18356-v1.0-hybrid, gene18492-v1.0-hybrid, gene18866-v1.0-hybrid, gene18997-v1.0-hybrid, gene19176-v1.0-hybrid, gene19420-v1.0-hybrid, gene19537-v1.0-hybrid, gene19705-v1.0-hybrid, gene19791-v1.0-hybrid, gene19821-v1.0-hybrid, gene19844-v1.0-hybrid, gene19849-v1.0-hybrid, gene19871-v1.0-hybrid, gene19984-v1.0-hybrid, gene20033-v1.0-hybrid, gene20134-v1.0-hybrid, gene21090-v1.0-hybrid, gene21172-v1.0-hybrid, gene21178-v1.0-hybrid, gene21422-v1.0-hybrid, gene21423-v1.0-hybrid, gene21712-v1.0-hybrid, gene21749-v1.0-hybrid, gene21882-v1.0-hybrid, gene21930-v1.0-hybrid,
gene22045-v1.0-hybrid, gene22407-v1.0-hybrid, gene22639-v1.0-hybrid, gene22765-v1.0-hybrid, gene23053-v1.0-hybrid, gene23102-v1.0-hybrid, gene23325-v1.0-hybrid, gene23344-v1.0-hybrid, gene23347-v1.0-hybrid, gene23523-v1.0-hybrid, gene23524-v1.0-hybrid, gene23561-v1.0-hybrid, gene23606-v1.0-hybrid, gene23955-v1.0-hybrid, gene23970-v1.0-hybrid, gene24097-v1.0-hybrid, gene24103-v1.0-hybrid, gene24104-v1.0-hybrid, gene24168-v1.0-hybrid, gene24594-v1.0-hybrid, gene24724-v1.0-hybrid, gene24861-v1.0-hybrid, gene25108-v1.0-hybrid, gene25449-v1.0-hybrid, gene25819-v1.0-hybrid,
gene25888-v1.0-hybrid, gene26322-v1.0-hybrid, gene26386-v1.0-hybrid, gene26568-v1.0-hybrid, gene26629-v1.0-hybrid, gene26638-v1.0-hybrid, gene26770-v1.0-hybrid, gene26866-v1.0-hybrid, gene27034-v1.0-hybrid, gene27127-v1.0-hybrid, gene27565-v1.0-hybrid, gene27911-v1.0-hybrid, gene27912-v1.0-hybrid, gene28179-v1.0-hybrid, gene28185-v1.0-hybrid, gene28353-v1.0-hybrid, gene28393-v1.0-hybrid, gene28439-v1.0-hybrid, gene28618-v1.0-hybrid, gene29282-v1.0-hybrid, gene29591-v1.0-hybrid, gene29667-v1.0-hybrid, gene29843-v1.0-hybrid, gene29893-v1.0-hybrid, gene29925-v1.0-hybrid,
gene29971-v1.0-hybrid, gene30010-v1.0-hybrid, gene30027-v1.0-hybrid, gene30131-v1.0-hybrid, gene30244-v1.0-hybrid, gene30315-v1.0-hybrid, gene30436-v1.0-hybrid, gene30723-v1.0-hybrid, gene30851-v1.0-hybrid, gene30992-v1.0-hybrid, gene31013-v1.0-hybrid, gene31323-v1.0-hybrid, gene31568-v1.0-hybrid, gene31716-v1.0-hybrid, gene31793-v1.0-hybrid, gene31821-v1.0-hybrid, gene31848-v1.0-hybrid, gene32045-v1.0-hybrid, gene32194-v1.0-hybrid, gene32205-v1.0-hybrid, gene32282-v1.0-hybrid, gene32337-v1.0-hybrid, gene32449-v1.0-hybrid, gene32464-v1.0-hybrid, gene32520-v1.0-hybrid,
gene33948-v1.0-hybrid, gene34219-v1.0-hybrid, gene34378-v1.0-hybrid, gene35062-v1.0-hybrid

Targets with a motif in a conserved element (276):
gene00240-v1.0-hybrid gene00607-v1.0-hybrid gene00650-v1.0-hybrid gene00688-v1.0-hybrid gene00717-v1.0-hybrid gene00728-v1.0-hybrid gene00904-v1.0-hybrid gene01090-v1.0-hybrid gene01458-v1.0-hybrid gene01618-v1.0-hybrid gene01819-v1.0-hybrid gene01847-v1.0-hybrid gene01969-v1.0-hybrid gene02110-v1.0-hybrid gene02483-v1.0-hybrid gene02604-v1.0-hybrid gene02605-v1.0-hybrid gene03191-v1.0-hybrid gene03221-v1.0-hybrid gene03232-v1.0-hybrid gene03234-v1.0-hybrid gene03564-v1.0-hybrid gene03603-v1.0-hybrid gene03610-v1.0-hybrid gene03676-v1.0-hybrid
gene03709-v1.0-hybrid gene03815-v1.0-hybrid gene03883-v1.0-hybrid gene03930-v1.0-hybrid gene04521-v1.0-hybrid gene05179-v1.0-hybrid gene05519-v1.0-hybrid gene05751-v1.0-hybrid gene05850-v1.0-hybrid gene05874-v1.0-hybrid gene05982-v1.0-hybrid gene05983-v1.0-hybrid gene06116-v1.0-hybrid gene06372-v1.0-hybrid gene06388-v1.0-hybrid gene06556-v1.0-hybrid gene06557-v1.0-hybrid gene06658-v1.0-hybrid gene06720-v1.0-hybrid gene07412-v1.0-hybrid gene07503-v1.0-hybrid gene07518-v1.0-hybrid gene07532-v1.0-hybrid gene07768-v1.0-hybrid gene07882-v1.0-hybrid
gene07915-v1.0-hybrid gene07986-v1.0-hybrid gene08291-v1.0-hybrid gene08465-v1.0-hybrid gene08467-v1.0-hybrid gene08608-v1.0-hybrid gene08617-v1.0-hybrid gene08807-v1.0-hybrid gene08886-v1.0-hybrid gene08887-v1.0-hybrid gene08922-v1.0-hybrid gene08984-v1.0-hybrid gene09035-v1.0-hybrid gene09067-v1.0-hybrid gene09253-v1.0-hybrid gene09325-v1.0-hybrid gene09354-v1.0-hybrid gene09394-v1.0-hybrid gene09456-v1.0-hybrid gene09615-v1.0-hybrid gene09673-v1.0-hybrid gene10040-v1.0-hybrid gene10043-v1.0-hybrid gene10069-v1.0-hybrid gene10079-v1.0-hybrid
gene10097-v1.0-hybrid gene10151-v1.0-hybrid gene10152-v1.0-hybrid gene10168-v1.0-hybrid gene10245-v1.0-hybrid gene10468-v1.0-hybrid gene10513-v1.0-hybrid gene10640-v1.0-hybrid gene10726-v1.0-hybrid gene10921-v1.0-hybrid gene10992-v1.0-hybrid gene11215-v1.0-hybrid gene11231-v1.0-hybrid gene11321-v1.0-hybrid gene11436-v1.0-hybrid gene11438-v1.0-hybrid gene11442-v1.0-hybrid gene11505-v1.0-hybrid gene11594-v1.0-hybrid gene11606-v1.0-hybrid gene11652-v1.0-hybrid gene11739-v1.0-hybrid gene11772-v1.0-hybrid gene11847-v1.0-hybrid gene12066-v1.0-hybrid
gene12222-v1.0-hybrid gene12376-v1.0-hybrid gene12673-v1.0-hybrid gene12700-v1.0-hybrid gene12750-v1.0-hybrid gene12812-v1.0-hybrid gene12818-v1.0-hybrid gene12910-v1.0-hybrid gene12911-v1.0-hybrid gene12995-v1.0-hybrid gene13083-v1.0-hybrid gene13283-v1.0-hybrid gene13322-v1.0-hybrid gene13391-v1.0-hybrid gene13417-v1.0-hybrid gene13489-v1.0-hybrid gene13516-v1.0-hybrid gene13522-v1.0-hybrid gene13680-v1.0-hybrid gene13831-v1.0-hybrid gene13899-v1.0-hybrid gene14128-v1.0-hybrid gene14264-v1.0-hybrid gene14319-v1.0-hybrid gene14430-v1.0-hybrid
gene14452-v1.0-hybrid gene14542-v1.0-hybrid gene14934-v1.0-hybrid gene14944-v1.0-hybrid gene15093-v1.0-hybrid gene15265-v1.0-hybrid gene15290-v1.0-hybrid gene15542-v1.0-hybrid gene15693-v1.0-hybrid gene15869-v1.0-hybrid gene15953-v1.0-hybrid gene16096-v1.0-hybrid gene16561-v1.0-hybrid gene16584-v1.0-hybrid gene16801-v1.0-hybrid gene16919-v1.0-hybrid gene16938-v1.0-hybrid gene16944-v1.0-hybrid gene17111-v1.0-hybrid gene17269-v1.0-hybrid gene17311-v1.0-hybrid gene17333-v1.0-hybrid gene17456-v1.0-hybrid gene17619-v1.0-hybrid gene17762-v1.0-hybrid
gene17802-v1.0-hybrid gene18298-v1.0-hybrid gene18511-v1.0-hybrid gene18593-v1.0-hybrid gene18595-v1.0-hybrid gene18654-v1.0-hybrid gene18655-v1.0-hybrid gene18689-v1.0-hybrid gene18986-v1.0-hybrid gene19021-v1.0-hybrid gene19143-v1.0-hybrid gene19341-v1.0-hybrid gene19359-v1.0-hybrid gene19360-v1.0-hybrid gene19443-v1.0-hybrid gene19641-v1.0-hybrid gene19710-v1.0-hybrid gene19913-v1.0-hybrid gene19958-v1.0-hybrid gene19966-v1.0-hybrid gene20037-v1.0-hybrid gene20060-v1.0-hybrid gene20066-v1.0-hybrid gene20152-v1.0-hybrid gene20425-v1.0-hybrid
gene20730-v1.0-hybrid gene20900-v1.0-hybrid gene21049-v1.0-hybrid gene21117-v1.0-hybrid gene21162-v1.0-hybrid gene21196-v1.0-hybrid gene21370-v1.0-hybrid gene21621-v1.0-hybrid gene22093-v1.0-hybrid gene22114-v1.0-hybrid gene22193-v1.0-hybrid gene22387-v1.0-hybrid gene22505-v1.0-hybrid gene22597-v1.0-hybrid gene22679-v1.0-hybrid gene22680-v1.0-hybrid gene22738-v1.0-hybrid gene22963-v1.0-hybrid gene23004-v1.0-hybrid gene23037-v1.0-hybrid gene23405-v1.0-hybrid gene23410-v1.0-hybrid gene23498-v1.0-hybrid gene23694-v1.0-hybrid gene23859-v1.0-hybrid
gene24022-v1.0-hybrid gene24050-v1.0-hybrid gene24141-v1.0-hybrid gene24247-v1.0-hybrid gene24474-v1.0-hybrid gene24794-v1.0-hybrid gene24835-v1.0-hybrid gene24918-v1.0-hybrid gene25544-v1.0-hybrid gene25551-v1.0-hybrid gene25574-v1.0-hybrid gene25655-v1.0-hybrid gene25700-v1.0-hybrid gene25707-v1.0-hybrid gene25713-v1.0-hybrid gene25740-v1.0-hybrid gene26011-v1.0-hybrid gene26054-v1.0-hybrid gene26135-v1.0-hybrid gene26136-v1.0-hybrid gene26183-v1.0-hybrid gene26381-v1.0-hybrid gene26450-v1.0-hybrid gene26628-v1.0-hybrid gene26703-v1.0-hybrid
gene26805-v1.0-hybrid gene26845-v1.0-hybrid gene26857-v1.0-hybrid gene26991-v1.0-hybrid gene27073-v1.0-hybrid gene27357-v1.0-hybrid gene27392-v1.0-hybrid gene27781-v1.0-hybrid gene27843-v1.0-hybrid gene27851-v1.0-hybrid gene28027-v1.0-hybrid gene28102-v1.0-hybrid gene28545-v1.0-hybrid gene28713-v1.0-hybrid gene29179-v1.0-hybrid gene29180-v1.0-hybrid gene29232-v1.0-hybrid gene29258-v1.0-hybrid gene29414-v1.0-hybrid gene29555-v1.0-hybrid gene29693-v1.0-hybrid gene29716-v1.0-hybrid gene29830-v1.0-hybrid gene29916-v1.0-hybrid gene30015-v1.0-hybrid
gene30077-v1.0-hybrid gene30079-v1.0-hybrid gene30304-v1.0-hybrid gene30408-v1.0-hybrid gene30514-v1.0-hybrid gene30663-v1.0-hybrid gene30812-v1.0-hybrid gene30953-v1.0-hybrid gene30974-v1.0-hybrid gene31149-v1.0-hybrid gene31350-v1.0-hybrid gene31351-v1.0-hybrid gene31472-v1.0-hybrid gene31666-v1.0-hybrid gene31700-v1.0-hybrid gene32323-v1.0-hybrid gene32389-v1.0-hybrid gene32390-v1.0-hybrid gene32402-v1.0-hybrid gene32691-v1.0-hybrid gene34056-v1.0-hybrid gene34072-v1.0-hybrid gene34476-v1.0-hybrid gene34532-v1.0-hybrid gene34875-v1.0-hybrid
gene35228-v1.0-hybrid

Regulon: gene26628-v1.0-hybrid targets
